Nitrate reduction (assimilation) in Lysinibacillus composti

Class: Nitrogen metabolism. Proteins placed by automatic annotation (unreviewed entries).

Other members. Genes: EBB45_00560 (A0A3N9UJ73)
